FoF1-type ATP synthase in Mycoplasma mycoides sub capri GM12

Genome GCF_000023685.1 (Mycoplasmota); 8 of 12 orthologous groups present.

- AtpA, FoF1-type ATP synthase, alpha subunit (COG0056; EC 7.1.2.2): MMCAP2_RS02855 (WP_020862852.1, 515 aa), MMCAP2_RS03915 (WP_020862990.1, 525 aa)
- AtpD, FoF1-type ATP synthase, beta subunit (COG0055; EC 7.1.2.2): MMCAP2_RS02850 (WP_011166794.1, 459 aa), MMCAP2_RS03905 (WP_013729895.1, 475 aa)
- AtpG, FoF1-type ATP synthase, gamma subunit (COG0224; EC 7.1.2.2): MMCAP2_RS03910 (WP_013729896.1, 280 aa)
- AtpH, FoF1-type ATP synthase, delta subunit (COG0712; EC 7.1.2.2): MMCAP2_RS03920 (WP_017698247.1, 181 aa)
- AtpC, FoF1-type ATP synthase, epsilon subunit (COG0355; EC 7.1.2.2): MMCAP2_RS03900 (WP_020862989.1, 99 aa)
- AtpB, FoF1-type ATP synthase, membrane subunit a (COG0356; EC 7.1.2.2): MMCAP2_RS03935 (WP_013729901.1, 287 aa)
- AtpF, FoF1-type ATP synthase, membrane subunit b or b' (COG0711; EC 7.1.2.2): MMCAP2_RS03925 (WP_020862991.1, 181 aa)
- AtpE, FoF1-type ATP synthase, membrane subunit c/Archaeal/vacuolar-type H+-ATPase, subunit K (COG0636; EC 7.1.2.2): MMCAP2_RS03930 (WP_020862992.1, 101 aa)
Not found in this genome: AtpI (COG3312), AtpZ (COG5336), Atp1 (COG5756), AtpR (COG5757)
